L-proline biosynthesis in Mycobacterium arosiense ATCC BAA-1401 = DSM 45069

Class: Amino-acid biosynthesis. Proteins placed by automatic annotation (unreviewed entries).

Sub-pathway: L-glutamate 5-semialdehyde from L-glutamate
Step 1 of 2: glutamate 5-kinase (EC 2.7.2.11). Genes: proB (BST14_01890, A0A1W9ZRR0)
  L-glutamate + ATP = L-glutamyl 5-phosphate + ADP [RHEA:14877]
Step 2 of 2: glutamate-5-semialdehyde dehydrogenase (EC 1.2.1.41). Genes: proA (BST14_01940, A0A1W9ZRB7)
  L-glutamate 5-semialdehyde + phosphate + NADP(+) = L-glutamyl 5-phosphate + NADPH + H(+) [RHEA:19541]

Sub-pathway: L-proline from L-glutamate 5-semialdehyde
Step 1 of 1: pyrroline-5-carboxylate reductase (EC 1.5.1.2). Genes: proC (BST14_22285, A0A1W9Z8K7)
  L-proline + NADP(+) = (S)-1-pyrroline-5-carboxylate + NADPH + 2 H(+) [RHEA:14109]
  L-proline + NAD(+) = (S)-1-pyrroline-5-carboxylate + NADH + 2 H(+) [RHEA:14105]
